Organism: Medicago truncatula
Source: MapMan bin assignment (PLAZA 5.0)

Genes assigned to this bin (3):
- Medtr4g115620
- Medtr5g091340
- Medtr3g047380

MapMan bin: Carbohydrate metabolism > sucrose metabolism > biosynthesis > sucrose-phosphate synthase
Identifier: 3.1.2.7
Parent bin: Carbohydrate metabolism > sucrose metabolism > biosynthesis
